Oxidative Phosphorylation in Sphingomonas haloaromaticamans P3
Subsystem of EMBL GEMs Sphingomonas haloaromaticamans P3, a genome-scale metabolic model of Sphingomonas haloaromaticamans P3. It holds 23 reactions and 32 genes.
The model file names no subsystems; reactions are grouped by the subsystem or pathway that their identifiers have in BiGG, VMH, KEGG or MetaCyc, so a group may be only a fragment of its pathway.

- ATP [cytosol] + H2O [cytosol] + Calcium [extracellular space] => ADP [cytosol] + Calcium [cytosol] + H+ [cytosol] + Phosphate [cytosol]. Calcium transport via ABC system (EC 3.6.3.8), encoded by WP_070936078.1.
- 2 H+ [cytosol] + 0.5 O2 [cytosol] + Ubiquinol-8 [cytosol] => H2O [cytosol] + Ubiquinone-8 [cytosol] + 2 H+ [extracellular space]. Cytochrome oxidase bd (ubiquinol-8: 2 protons), encoded by WP_070934741.1 and WP_070934742.1.
- 2 H+ [cytosol] + 0.5 O2 [cytosol] + Ubiquinol-8 [cytosol] => H2O [cytosol] + Ubiquinone-8 [cytosol] + 2 H+ [periplasm]. Cytochrome oxidase bd (ubiquinol-8: 2 protons) (periplasm), encoded by (WP_070933442.1 and WP_084652992.1) or (WP_070934741.1 and WP_070934742.1).
- 2.5 H+ [cytosol] + 0.5 O2 [cytosol] + Ubiquinol-8 [cytosol] => H2O [cytosol] + Ubiquinone-8 [cytosol] + 2.5 H+ [extracellular space]. Cytochrome oxidase bo3 (ubiquinol-8: 2.5 protons), encoded by WP_015458548.1 and WP_015458550.1 and WP_070935108.1 and WP_070935110.1.
- 4 H+ [cytosol] + 0.5 O2 [cytosol] + Ubiquinol-8 [cytosol] => H2O [cytosol] + Ubiquinone-8 [cytosol] + 4 H+ [periplasm]. Cytochrome oxidase bo3 (ubiquinol-8: 4 protons) (periplasm), encoded by WP_015458548.1 and WP_015458550.1 and WP_070935108.1 and WP_070935110.1.
- Glycerol 3-phosphate + Ubiquinone-8 => Dihydroxyacetone phosphate + Ubiquinol-8 in the cytosol. Glycerol-3-phosphate dehydrogenase (ubiquinone-8), encoded by WP_070933585.1.
- Ubiquinone-8 [cytosol] + D-Glucose [extracellular space] + H2O [extracellular space] => Ubiquinol-8 [cytosol] + D-Gluconate [extracellular space] + H+ [extracellular space]. Glucose dehydrogenase (ubiquinone-8 as acceptor), encoded by WP_070931709.1.
- Ubiquinone-8 [cytosol] + D-Glucose [periplasm] + H2O [periplasm] => Ubiquinol-8 [cytosol] + D-Gluconate [periplasm] + H+ [periplasm]. Glucose dehydrogenase (ubiquinone-8 as acceptor) (periplasm), encoded by WP_070931709.1 or WP_070933971.1 or WP_070936162.1.
- L-Lactate + Ubiquinone-8 => Pyruvate + Ubiquinol-8 in the cytosol. L-Lactate dehydrogenase (ubiquinone) (EC 1.1.2.3), encoded by WP_070934528.1.
- H2O + Pyruvate + Ubiquinone-8 => Acetate + CO2 + Ubiquinol-8 in the cytosol. Pyruvate oxidase, encoded by WP_070935304.1.
- H+ + NADH + Ubiquinone-8 => NAD+ + Ubiquinol-8 in the cytosol. NADH dehydrogenase (ubiquinone-8 ), encoded by WP_015456797.1 or WP_070932970.1.
- H+ + NADPH + Ubiquinone-8 => NADP+ + Ubiquinol-8 in the cytosol. NADPH Quinone Reductase (Ubiquinone-8), encoded by WP_070933158.1 or WP_070933856.1.
- NAD+ + NADPH => NADH + NADP+ in the cytosol. NAD transhydrogenase (EC 1.6.1.3), encoded by WP_015457385.1 and WP_070934250.1.
- H+ + NADPH + Ubiquinone => NADP+ + Ubiquinol in the cytosol. QRr, encoded by WP_084653526.1.
- NADH [cytosol] + NADP+ [cytosol] + 2 H+ [extracellular space] => 2 H+ [cytosol] + NAD+ [cytosol] + NADPH [cytosol]. NAD(P) transhydrogenase (EC 1.6.1.1), encoded by WP_015457385.1 and WP_070934250.1.
- NADH [cytosol] + NADP+ [cytosol] + 2 H+ [periplasm] => 2 H+ [cytosol] + NAD+ [cytosol] + NADPH [cytosol]. NAD(P) transhydrogenase (periplasm) (EC 1.6.1.1), encoded by WP_015457385.1 and WP_070934250.1.
- H+ + NADPH + Oxidized thioredoxin => NADP+ + Reduced thioredoxin in the cytosol. Thioredoxin reductase (NADPH) (EC 1.8.1.9), encoded by WP_070934237.1 or WP_070934737.1 or WP_070935620.1 or WP_084653303.1 or (WP_015457642.1 and WP_070934237.1).
- 2 H+ [cytosol] + 2 Ferricytochrome c [cytosol] + Ubiquinol [cytosol] => 2 H+ [extracellular space] + 2 Ferrocytochrome c C42H53FeN8O6S2 [cytosol] + Ubiquinone [cytosol]. CYO1a, no gene assigned.
- 0.5 O2 + 2 Ferrocytochrome c C42H53FeN8O6S2 => H2O + 2 Ferricytochrome c in the cytosol. CYO1b, encoded by WP_015459549.1 and WP_015459550.1 and WP_070932771.1 and WP_070932773.1.
- 2 H+ [cytosol] + Menaquinol 8 [cytosol] + 0.5 O2 [cytosol] => H2O [cytosol] + Menaquinone 8 [cytosol] + 2 H+ [periplasm]. Cytochrome oxidase bd (menaquinol-8: 2 protons) (periplasm), encoded by WP_070934741.1 and WP_070934742.1.
- L-Lactate + Menaquinone 8 => Menaquinol 8 + Pyruvate in the cytosol. L-Lactate dehydrogenase (menaquinone) (EC 1.1.2.3), encoded by WP_070934528.1.
- H+ + Menaquinone 8 + NADH => Menaquinol 8 + NAD+ in the cytosol. NADH dehydrogenase (menaquinone-8 & 0 protons), encoded by WP_070934021.1.
- H+ + Menaquinone 8 + NADPH => Menaquinol 8 + NADP+ in the cytosol. NADPH Quinone Reductase (Menaquinone-8), encoded by WP_070934021.1.

Genes: WP_070936078.1, WP_015459549.1, WP_015459550.1, WP_070932771.1, WP_070932773.1, WP_070934741.1, WP_070934742.1, WP_070933442.1, WP_084652992.1, WP_015458548.1, WP_015458550.1, WP_070935108.1, WP_070935110.1, WP_070933585.1, WP_070931709.1, WP_070933971.1, WP_070936162.1, WP_070934528.1, WP_070934021.1, WP_015456797.1, WP_070932970.1, WP_070933158.1, WP_070933856.1, WP_015457385.1, WP_070934250.1, WP_070935304.1, WP_084653526.1, WP_070934237.1, WP_070934737.1, WP_070935620.1, WP_084653303.1, WP_015457642.1